One subsystem of 536441.7 (emmamglass/ProbioticsAndWomensHealth), a genome-scale metabolic model of Chryseobacterium taklimakanense: 7 reactions and 13 genes.
The model file names no subsystems; reactions are grouped by the subsystem or pathway that their identifiers have in BiGG, VMH, KEGG or MetaCyc, so a group may be only a fragment of its pathway.
The model names genes by KEGG entries, such as eat:EAT1b_0815. These are probably homologs, not this organism's own genes.

1. Glutaryl-CoA:(acceptor) 2,3-oxidoreductase (decarboxylating), EC 1.3.99.7
   FAD + Glutaryl-CoA + H+ <=> Crotonyl-CoA + FADH2 + CO2  (cytosol)
   Genes: ctak:4412677_00263

2. Butanoyl-CoA:oxygen 2-oxidoreductase, EC 1.3.3.6, 1.3.8.1, 1.3.99.-
   FAD + Butyryl-CoA <=> Crotonyl-CoA + FADH2  (cytosol)
   Genes: eat:EAT1b_0815 or anm:GFC28_2786 or gaa:HX109_08920 or fnu:FN1424

3. Probable Enoyl-Coa Hydratase/Isomerase, EC 4.2.1.-, 4.2.1.17, 4.2.1.55
   H2O + Crotonyl-CoA <=> (S)-3-Hydroxybutyryl-CoA  (cytosol)
   Genes: ctak:4412677_01393

4. Long-Chain-3-Hydroxyacyl-Coa Dehydrogenase, EC 1.1.1.211, 1.1.1.35
   (S)-3-Hydroxybutyryl-CoA + NAD <=> Acetoacetyl-CoA + NADH + H+  (cytosol)
   Genes: ctak:4412677_00646 or ctak:4412677_00323

5. Acetyl-Coa C-Acyltransferase, Putative / 3-Ketoacyl-Coa Thiolase, Putative, EC 2.3.1.9
   2 Acetyl-CoA <=> CoA + Acetoacetyl-CoA  (cytosol)
   Genes: ctak:4412677_00685

6. primary_alcohol:NAD+ oxidoreductase, EC 1.1.1.1, 1.1.1.71
   1-Alcohol + NAD <=> NADH + H+ + RCHO  (cytosol)
   Genes: brl:BZG35_12830

7. Aldehyde:NAD+ oxidoreductase, EC 1.2.1.3, 1.2.1.5
   RCHO + H2O + NAD <=> Fatty acid + NADH + 2 H+  (cytosol)
   Genes: sld:T261_0279 or ctak:4412677_00655 or ctak:4412677_00577

Subsystem: Fatty Acid Degradation